2-deoxy-D-ribose 1-phosphate degradation in Agrilus planipennis

Class: Carbohydrate degradation. Proteins placed by automatic annotation (unreviewed entries).

Sub-pathway: D-glyceraldehyde 3-phosphate and acetaldehyde from 2-deoxy-alpha-D-ribose 1-phosphate
Step 2 of 2: deoxyribose-phosphate aldolase (EC 4.1.2.4). Genes: LOC108743017 (A0A7F5R940)
  2-deoxy-D-ribose 5-phosphate = D-glyceraldehyde 3-phosphate + acetaldehyde [RHEA:12821]
